Redox homeostasis > glutathione-based redox regulation > glutathione degradation
Beta vulgaris subsp. vulgaris, MapMan bin assignment (MapMan store resource 534)

Identifier: 10.3.2
Parent bin: Redox homeostasis > glutathione-based redox regulation
Child terms with annotated genes: Redox homeostasis > glutathione-based redox regulation > glutathione degradation > gamma-glutamyl cyclotransferase (2); Redox homeostasis > glutathione-based redox regulation > glutathione degradation > oxoprolinase (1); Redox homeostasis > glutathione-based redox regulation > glutathione degradation > deaminated-glutathione amidase (1)

Redox homeostasis > glutathione-based redox regulation > glutathione degradation > gamma-glutamyl cyclotransferase (2):
- bv1_007560_tpqs
- bv2_035280_hndn

Redox homeostasis > glutathione-based redox regulation > glutathione degradation > oxoprolinase (1):
bv7_167680_nkey

Redox homeostasis > glutathione-based redox regulation > glutathione degradation > deaminated-glutathione amidase (1):
- bv2_036690_kgxj
